Fatty acid biosynthesis in Albidovulum aquaemixtae

Class: Lipid metabolism. Proteins placed by automatic annotation (unreviewed entries).

Member: enoyl-[acyl-carrier-protein] reductase (NADH) (EC 1.3.1.9). Genes: fabI_1 (DEA8626_01249, A0A2R8B5C9), fabI_2 (DEA8626_03239, A0A2R8BLD0)
  a 2,3-saturated acyl-[ACP] + NAD(+) = a (2E)-enoyl-[ACP] + NADH + H(+) [RHEA:10240]
Member: beta-ketoacyl-[acyl-carrier-protein] synthase III (EC 2.3.1.180). Genes: fabH (DEA8626_01859, A0A2R8B737)
  malonyl-[ACP] + acetyl-CoA + H(+) = 3-oxobutanoyl-[ACP] + CO2 + CoA [RHEA:12080]
Member: 3-hydroxyacyl-[acyl-carrier-protein] dehydratase (EC 4.2.1.59). Genes: fabA (DEA8626_03241, A0A2R8BLH7)
  a (3R)-hydroxyacyl-[ACP] = a (2E)-enoyl-[ACP] + H2O [RHEA:13097]
Member: 3-oxoacyl-[acyl-carrier-protein] reductase (EC 1.1.1.100). Genes: fabG_2 (DEA8626_01132, A0A2R8B4Q0)
  a (3R)-hydroxyacyl-[ACP] + NADP(+) = a 3-oxoacyl-[ACP] + NADPH + H(+) [RHEA:17397]
Member: beta-ketoacyl-[acyl-carrier-protein] synthase I (EC 2.3.1.41); beta-ketoacyl-[acyl-carrier-protein] synthase II (EC 2.3.1.179). Genes: fabF_1 (DEA8626_01138, A0A2R8B4Q4)
  a fatty acyl-[ACP] + malonyl-[ACP] + H(+) = a 3-oxoacyl-[ACP] + holo-[ACP] + CO2 [RHEA:22836]
  (9Z)-hexadecenoyl-[ACP] + malonyl-[ACP] + H(+) = 3-oxo-(11Z)-octadecenoyl-[ACP] + holo-[ACP] + CO2 [RHEA:55040]
Other members. Genes: acpP_1 (DEA8626_01131, A0A2R8B4R2), accB (DEA8626_01973, A0A2R8B716)
